Galactose metabolism in Encephalitozoon intestinalis (strain ATCC 50506)
Subsystem of Path2Models BMID000000142377, a genome-scale metabolic model of Encephalitozoon intestinalis (strain ATCC 50506). It holds 5 reactions and 2 genes.
The model assigns no subsystems; reactions are grouped by the KEGG pathway of their KEGG reaction, so a group may be only a fragment of its pathway. Arrows are two-way because the pipeline did not curate directions.

reaction | equation | compartment | EC | gene rule | PMID
MNXR37123_i: UTP:alpha-D-glucose-1-phosphate uridylyltransferase | H(+) + diphosphate(3-) + UDP-D-glucose(2-) ⇌ H(+) + UTP (3-) + alpha-D-glucose 1-phosphate(2-) | intracellular | 2.7.7.9 | Eint_030170 | -
MNXR59464_i: UTP:D-Tagatose 6-phosphate 1-phosphotransferase | 2 H(+) + D-tagatose 1,6-bisphosphate + UDP ⇌ UTP (3-) + D-tagatofuranose 6-phosphate(2-) | intracellular | 2.7.1.11 | Eint_030590 | -
MNXR4173_i: ATP:D-tagatose-6-phosphate 1-phosphotransferase | H(+) + D-tagatose 1,6-bisphosphate + ADP ⇌ ATP + D-tagatofuranose 6-phosphate(2-) | intracellular | 2.7.1.11, 2.7.1.144, 2.7.1.145, 2.7.1.56 | Eint_030590 | -
MNXR59463_i: CTP:D-Tagatose 6-phosphate 1-phosphotransferase | 2 H(+) + D-tagatose 1,6-bisphosphate + CDP ⇌ CTP(3-) + D-tagatofuranose 6-phosphate(2-) | intracellular | 2.7.1.11 | Eint_030590 | -
MNXR59465_i: ITP:D-Tagatose 6-phosphate 1-phosphotransferase | 2 H(+) + D-tagatose 1,6-bisphosphate + IDP ⇌ ITP(3-) + D-tagatofuranose 6-phosphate(2-) | intracellular | 2.7.1.11 | Eint_030590 | -

Genes: Eint_030170, Eint_030590